EMBL GEMs Roseovarius azorensis DSM 100674: Methionine Metabolism
Organism: Roseovarius azorensis DSM 100674
18 reactions and 12 genes.
The model file names no subsystems; reactions are grouped by the subsystem or pathway that their identifiers have in BiGG, VMH, KEGG or MetaCyc, so a group may be only a fragment of its pathway.

1. Homoserine O trans acetylase, EC 2.3.1.31
   Acetyl-CoA + L-Homoserine <-> CoA + O Acetyl L homoserine  (cytosol)
   Genes: WP_093031023.1 or WP_093038776.1

2. O acetylhomoserine  thiol  lyase, EC 2.5.1.49
   Hydrogen sulfide + O Acetyl L homoserine -> Acetate + H+ + L-Homocysteine  (cytosol)
   Genes: WP_093031023.1 or WP_093033478.1

3. Adenosylhomocysteinase, EC 3.3.1.1
   S-Adenosyl-L-homocysteine + H2O <-> Adenosine + L-Homocysteine  (cytosol)
   Genes: WP_093036053.1

4. Homocysteine S-methyltransferase, EC 2.1.1.10
   S-Adenosyl-L-methionine + L-Homocysteine -> S-Adenosyl-L-homocysteine + H+ + L-Methionine  (cytosol)
   Genes: WP_093036393.1

5. Cytosine 5 methyltransferase, EC 2.1.1.37
   S-Adenosyl-L-methionine + Cytosine <-> S-Adenosyl-L-homocysteine + H+ + 5-Methylcytosine  (cytosol)

6. Methionine adenosyltransferase, EC 2.5.1.6
   ATP + H2O + L-Methionine -> S-Adenosyl-L-methionine + Phosphate + Diphosphate  (cytosol)
   Genes: WP_093039067.1

7. Methionine oxidation (spontaneous)
   Hydrogen peroxide + L-Methionine -> H2O + L-Methionine Sulfoxide  (cytosol)
   Genes: none (spontaneous)

8. L-methionine-S-oxide reductase, EC 1.8.4.14
   L-Methionine Sulfoxide + Reduced thioredoxin -> H2O + L-Methionine + Oxidized thioredoxin  (cytosol)
   Genes: WP_093032800.1 or WP_093032803.1

9. Methionine oxidation 2 (spontaneous)
   Hydrogen peroxide + L-Methionine -> H2O + L-methionine-R-sulfoxide  (cytosol)
   Genes: none (spontaneous)

10. L-methionine-R-sulfoxide reductase, EC 1.8.4.14
   L-methionine-R-sulfoxide + Reduced thioredoxin -> H2O + L-Methionine + Oxidized thioredoxin  (cytosol)
   Genes: WP_093032803.1

11. Methionine synthase, EC 2.1.1.13
   5-Methyltetrahydrofolate + L-Homocysteine -> H+ + L-Methionine + 5,6,7,8-Tetrahydrofolate  (cytosol)
   Genes: WP_093031714.1 or WP_093034246.1

12. Metb1, EC 2.5.1.48
   L-Cysteine + O Acetyl L homoserine -> Acetate + L-Cystathionine + H+  (cytosol)
   Genes: WP_093033478.1

13. Cystathionine g lyase, EC 4.4.1.1
   L-Cystathionine + H2O -> 2-Oxobutanoate + L-Cysteine + Ammonium  (cytosol)
   Genes: WP_093033478.1

14. O-succinylhomoserine lyase (L-cysteine), EC 2.5.1.48
   L-Cysteine + O-Succinyl-L-homoserine -> L-Cystathionine + H+ + Succinate  (cytosol)
   Genes: WP_093031023.1 or WP_093033478.1 or (WP_093033478.1 and WP_093034026.1)

15. Cystathionine b-lyase, EC 4.4.1.8
   L-Cystathionine + H2O -> L-Homocysteine + Ammonium + Pyruvate  (cytosol)
   Genes: WP_093031023.1 or WP_093038419.1

16. Homoserine O-succinyltransferase, EC 2.3.1.46
   L-Homoserine + Succinyl-CoA -> CoA + O-Succinyl-L-homoserine  (cytosol)
   Genes: WP_093038776.1

17. O-succinylhomoserine lyase (H2S), EC 2.5.1.48
   Hydrogen sulfide + O-Succinyl-L-homoserine -> H+ + L-Homocysteine + Succinate  (cytosol)
   Genes: WP_093031023.1 or WP_093033478.1

18. O succinylhomoserine lyase  elimination   reversible, EC 4.2.99.9
   H2O + O-Succinyl-L-homoserine -> 2-Oxobutanoate + H+ + Ammonium + Succinate  (cytosol)
   Genes: WP_093033478.1 or (WP_093033478.1 and WP_093034026.1)

Genes: WP_093036053.1, WP_093031023.1, WP_093033478.1, WP_093038419.1, WP_093036393.1, WP_093038776.1, WP_093039067.1, WP_093031714.1, WP_093034246.1, WP_093032800.1, WP_093032803.1, WP_093034026.1